Streptomycin biosynthesis - Mycobacterium intracellulare MOTT-02
KEGG pathway mit00521
Organism: Mycobacterium intracellulare MOTT-02 (Prokaryotes > Bacteria > Actinomycetota > Mycobacterium)
Derived from the reference map by orthology, which does not show that the pathway is active here.
Class: Metabolism > Biosynthesis of other secondary metabolites

Streptomycin is an aminocyclitol-aminoglycoside antibiotic produced by Streptomyces griseus. Streptomycin consists of aminocyclitol (streptidine), 6-deoxyhexose (streptose), and N-methyl-L-glucosamine moieties, which are formed by independent biosynthetic pathways. All of the moieties are derived from D-glucose. The streptidine moiety is synthesized via myo-inositol, which is then oxidized at C-1 and transaminated to give scyllo-inosamine. After phosphorylation, the compound is transamidinated by arginine. The same procedure is repeated at the C-3 position. The streptose moiety is made from D-glucose via a dTDP-glucose pathway. The exact biosynthetic route for the N-methyl-L-glucosamine moiety is unknown, though the biosynthetic gene cluster have been proposed.

dTDP-L-Rha biosynthesis, Glc-1P => dTDP-L-Rha (module M00793, complete in this genome)
1) D-Glucose 1-phosphate => dTDP-glucose. dTTP + D-Glucose 1-phosphate <=> Diphosphate + dTDP-glucose (R02328, EC 2.7.7.24). Catalysed by glucose-1-phosphate thymidylyltransferase: OCO_47240.
2) dTDP-glucose => dTDP-4-oxo-6-deoxy-D-glucose. dTDP-glucose <=> dTDP-4-oxo-6-deoxy-D-glucose + H2O (R06513, EC 4.2.1.46). Catalysed by dTDP-glucose 4,6-dehydratase: OCO_42970, OCO_46480.
3) dTDP-4-oxo-6-deoxy-D-glucose <=> dTDP-4-dehydro-beta-L-rhamnose (R06514, EC 5.1.3.13). Catalysed by dTDP-4-dehydrorhamnose 3,5-epimerase: OCO_10200, OCO_31060, OCO_42980.
4) dTDP-4-dehydro-beta-L-rhamnose => dTDP-L-rhamnose. dTDP-L-rhamnose + NADP+ <=> dTDP-4-dehydro-beta-L-rhamnose + NADPH + H+ (R02777, EC 1.1.1.133). Catalysed by dTDP-4-dehydrorhamnose reductase: OCO_40890.

Further reactions
D-Glucose 1-phosphate <=> D-Glucose 6-phosphate (R08639, EC 5.4.2.2). Catalysed by phosphoglucomutase: OCO_38030.
D-Glucose 6-phosphate <=> 1D-myo-Inositol 3-phosphate (R07324, EC 5.5.1.4). Catalysed by myo-inositol-1-phosphate synthase: OCO_00620.
1D-myo-Inositol 3-phosphate => myo-Inositol. 1D-myo-Inositol 3-phosphate + H2O <=> myo-Inositol + Orthophosphate (R01187, EC 3.1.3.25). Catalysed by myo-inositol-1(or 4)-monophosphatase: OCO_30240, OCO_34230, OCO_43760.
D-Glucose => D-Glucose 6-phosphate. ATP + D-Glucose <=> ADP + D-Glucose 6-phosphate (R00299, EC 2.7.1.2). Catalysed by glucokinase: OCO_44040.

Compounds on the reference map, across all species
D-Glucose; D-Glucose 6-phosphate; D-Glucose 1-phosphate; myo-Inositol; Streptomycin; dTDP-4-dehydro-beta-L-rhamnose; 2,4,6/3,5-Pentahydroxycyclohexanone; dTDP-glucose; Streptidine 6-phosphate; Streptomycin 6-phosphate; 1-Amino-1-deoxy-scyllo-inositol; Dihydrostreptomycin 6-phosphate; 1-Amino-1-deoxy-scyllo-inositol 4-phosphate; 1-Guanidino-1-deoxy-scyllo-inositol 4-phosphate; 1D-1-Guanidino-3-amino-1,3-dideoxy-scyllo-inositol; dTDP-L-rhamnose; dTDP-L-dihydrostreptose; 1D-myo-Inositol 3-phosphate; 1-Guanidino-1-deoxy-scyllo-inositol; 1D-1-Guanidino-1-deoxy-3-dehydro-scyllo-inositol; O-(1->4)-alpha-L-Dihydrostreptosyl-streptidine 6-phosphate; NDP-N-methyl-L-glucosamine; N1-Amidinostreptamine 6-phosphate; dTDP-4-oxo-6-deoxy-D-glucose

Modules complete in this genome
dTDP-L-Rha biosynthesis, Glc-1P => dTDP-L-Rha (M00793)

Drugs
Streptomycin (INN)

Related pathways
Polyketide sugar unit biosynthesis
